MapMan bin: RNA processing > organelle machinery > pre-mRNA splicing > mitochondrial RNA splicing
Species: Arabidopsis thaliana
Database: MapMan bin assignment (PLAZA 5.0)
Identifier: 16.11.4.2
Parent bin: RNA processing > organelle machinery > pre-mRNA splicing
Child terms with annotated genes: RNA processing > organelle machinery > pre-mRNA splicing > mitochondrial RNA splicing > group-II intron splicing (16); RNA processing > organelle machinery > pre-mRNA splicing > mitochondrial RNA splicing > splicing factor (RUG3) (1); RNA processing > organelle machinery > pre-mRNA splicing > mitochondrial RNA splicing > splicing factor (ABO5) (1); RNA processing > organelle machinery > pre-mRNA splicing > mitochondrial RNA splicing > splicing factor (MID1) (1); RNA processing > organelle machinery > pre-mRNA splicing > mitochondrial RNA splicing > splicing factor (MTL1) (1); RNA processing > organelle machinery > pre-mRNA splicing > mitochondrial RNA splicing > splicing factor (SLO3) (1); RNA processing > organelle machinery > pre-mRNA splicing > mitochondrial RNA splicing > splicing factor (CFM9) (1)

RNA processing > organelle machinery > pre-mRNA splicing > mitochondrial RNA splicing > group-II intron splicing (16):
- AT5G46920 (Intron maturase, type II family protein)
- AT5G19830 (Peptidyl-tRNA hydrolase family protein)
- PMH2 (putative mitochondrial RNA helicase 2)
- OTP43 (Pentatricopeptide repeat (PPR) superfamily protein)
- AT1G74350 (Intron maturase, type II family protein)
- MATR
- AT4G01400 (oligomeric golgi complex subunit-like protein)
- AT5G04050 (RNA-directed DNA polymerase (reverse transcriptase))
- PMH1 (putative mitochondrial RNA helicase 1)
- AT4G31010 (RNA-binding CRS1 / YhbY (CRM) domain-containing protein)
- AT3G16010 (Pentatricopeptide repeat (PPR-like) superfamily protein)
- AT5G54890 (RNA-binding CRS1 / YhbY (CRM) domain-containing protein)
- AT2G44020 (Mitochondrial transcription termination factor family protein)
- nMAT1 (Intron maturase, type II family protein)
- AT1G66345 (Pentatricopeptide repeat (PPR) superfamily protein)
- WTF9 (Ubiquitin carboxyl-terminal hydrolase family protein)

RNA processing > organelle machinery > pre-mRNA splicing > mitochondrial RNA splicing > splicing factor (RUG3) (1):
- RUG3 (Regulator of chromosome condensation (RCC1) family protein)

RNA processing > organelle machinery > pre-mRNA splicing > mitochondrial RNA splicing > splicing factor (ABO5) (1):
ABO5

RNA processing > organelle machinery > pre-mRNA splicing > mitochondrial RNA splicing > splicing factor (MID1) (1):
- AT1G06270 (Pentatricopeptide repeat (PPR) superfamily protein)

RNA processing > organelle machinery > pre-mRNA splicing > mitochondrial RNA splicing > splicing factor (MTL1) (1):
- AT5G64320 (Pentatricopeptide repeat (PPR) superfamily protein)

RNA processing > organelle machinery > pre-mRNA splicing > mitochondrial RNA splicing > splicing factor (SLO3) (1):
AT3G61360

RNA processing > organelle machinery > pre-mRNA splicing > mitochondrial RNA splicing > splicing factor (CFM9) (1):
AT3G27550
